L-phenylalanine biosynthesis in Methanosarcina barkeri 3

Class: Amino-acid biosynthesis. Proteins placed by automatic annotation (unreviewed entries).

Sub-pathway: phenylpyruvate from prephenate
Step 1 of 1: prephenate dehydratase (EC 4.2.1.51). Genes: MSBR3_1649 (A0A0E3SLS0)
  prephenate + H(+) = 3-phenylpyruvate + CO2 + H2O [RHEA:21648]
